# DNA damage response > DNA repair polymerase activities > DNA polymerase zeta complex > REV3 catalytic subunit

Organism: Cyanidioschyzon merolae
Source: MapMan bin assignment (Mercator4 X4, Ensembl Plants 39)

Genes assigned to this bin (1):
- CYME_CMR103C (DNA polymerase zeta, catalytic subunit)

Identifier: 14.4.6.1
Parent bin: DNA damage response > DNA repair polymerase activities > DNA polymerase zeta complex
